Organism: Aquilegia oxysepala
Source: MapMan bin assignment (PLAZA 5.0)

Factor (1):
Aqoxy7G01123

Factor (1):
Aqoxy2G02580

Factor (1):
Aqoxy1G00958

Factor (1):
Aqoxy6G02598

Factor (1):
Aqoxy3G04331

MapMan bin: RNA biosynthesis > RNA polymerase II-dependent transcription > RNA polymerase-II assembly and nuclear import
Identifier: 15.3.1
Parent bin: RNA biosynthesis > RNA polymerase II-dependent transcription
Child terms with annotated genes: RNA biosynthesis > RNA polymerase II-dependent transcription > RNA polymerase-II assembly and nuclear import > assembly factor (RPAP3) (1); RNA biosynthesis > RNA polymerase II-dependent transcription > RNA polymerase-II assembly and nuclear import > nuclear import factor (RIMA) (1); RNA biosynthesis > RNA polymerase II-dependent transcription > RNA polymerase-II assembly and nuclear import > nuclear import factor (GPN1/QQT2) (1); RNA biosynthesis > RNA polymerase II-dependent transcription > RNA polymerase-II assembly and nuclear import > nuclear import factor (GPN2/QQT1) (1); RNA biosynthesis > RNA polymerase II-dependent transcription > RNA polymerase-II assembly and nuclear import > nuclear import factor (GPN3) (1)
